Pathway: Histidine metabolism - Faecalitalea cylindroides
KEGG pathway euc00340
Organism: Faecalitalea cylindroides (Prokaryotes > Bacteria > other Bacillota > Faecalitalea)
Projected from a reference pathway through KEGG orthologs, so not all of it need apply to this organism.
Class: Metabolism > Amino acid metabolism

Reactions:
- 5-Phospho-alpha-D-ribose 1-diphosphate <=> 1-(5-Phospho-D-ribosyl)-ATP. 1-(5-Phospho-D-ribosyl)-ATP + Diphosphate <=> ATP + 5-Phospho-alpha-D-ribose 1-diphosphate (R01071, EC 2.4.2.17). Catalysed by ATP phosphoribosyltransferase: EC1_14230; ATP phosphoribosyltransferase regulatory subunit: EC1_14250.
- L-Histidinol phosphate => L-Histidinol. L-Histidinol phosphate + H2O <=> L-Histidinol + Orthophosphate (R03013, EC 3.1.3.15). Catalysed by histidinol-phosphatase (PHP family): EC1_15900, EC1_06830, EC1_07820, EC1_05340.
- Imidazole-4-acetaldehyde => Imidazole-4-acetate. Imidazole-4-acetaldehyde + NAD+ + H2O <=> Imidazole-4-acetate + NADH + H+ (R04065, EC 1.2.1.3). Catalysed by aldehyde dehydrogenase (NAD+): EC1_04020.
